Organism: Saccharum spontaneum
Source: MapMan bin assignment (PLAZA 5.0)

Genes assigned to this bin (5):
Sspon.01G0001840-1A, Sspon.01G0001840-2B, Sspon.01G0001840-3C, Sspon.01G0001840-4D, Sspon.03G0029490-2C

MapMan bin: Carbohydrate metabolism > nucleotide sugar biosynthesis > GDP-D-mannose biosynthesis > GDP-D-mannose pyrophosphorylase (VTC1)
Identifier: 3.13.1.1
Parent bin: Carbohydrate metabolism > nucleotide sugar biosynthesis > GDP-D-mannose biosynthesis
